# Lipoic acid metabolism - Bifidobacterium fermentum
KEGG pathway bfk00785
Organism: Bifidobacterium fermentum (Prokaryotes > Bacteria > Actinomycetota > Bifidobacterium)
Projected from a reference pathway through KEGG orthologs, so not all of it need apply to this organism.
Class: Metabolism > Metabolism of cofactors and vitamins

Reactions:
Enzyme N6-(dihydrolipoyl)lysine <=> Enzyme N6-(lipoyl)lysine. Enzyme N6-(dihydrolipoyl)lysine + NAD+ <=> Enzyme N6-(lipoyl)lysine + NADH + H+ (R07618, EC 1.8.1.4). Catalysed by dihydrolipoyl dehydrogenase: lpdA (QN062_02800).
Dihydrolipoylprotein <=> Lipoylprotein. Dihydrolipoylprotein + NAD+ <=> Lipoylprotein + NADH + H+ (R03815, EC 1.8.1.4). Catalysed by dihydrolipoyl dehydrogenase: lpdA.
(R)-Lipoate => Lipoyl-AMP. ATP + (R)-Lipoate <=> Diphosphate + Lipoyl-AMP (R07770, EC 6.3.1.20). Catalysed by lipoate---protein ligase: QN062_03680.
Octanoic acid => [Lipoyl-carrier protein E2]-N6-octanoyl-L-lysine. ATP + Octanoic acid + Lipoyl-carrier protein E2 <=> [Lipoyl-carrier protein E2]-N6-octanoyl-L-lysine + AMP + Diphosphate (R12429, EC 6.3.1.20). Catalysed by lipoate---protein ligase: QN062_03680.
(R)-Lipoate => Lipoylprotein. ATP + (R)-Lipoate + Glycine cleavage system H <=> Lipoylprotein + AMP + Diphosphate (R12433, EC 6.3.1.20). Catalysed by lipoate---protein ligase: QN062_03680.
Dihydrolipoate => Dihydrolipoyl-AMP. ATP + Dihydrolipoate <=> Dihydrolipoyl-AMP + Diphosphate (R12434). Catalysed by lipoate---protein ligase: QN062_03680.
(R)-Lipoate => Enzyme N6-(lipoyl)lysine. ATP + (R)-Lipoate + Lipoyl-carrier protein E2 <=> Enzyme N6-(lipoyl)lysine + AMP + Diphosphate (R12449, EC 6.3.1.20). Catalysed by lipoate---protein ligase: QN062_03680.

Other genes on the map:
gcvH (QN062_08160): (GenBank) glycine cleavage system protein GcvH [K02437]
